A KEGG organism pathway
Organism: Guillardia theta (Eukaryotes > Protists > other Eukaryota > Cryptomonads)
Genes are placed on KEGG's reference pathway by orthology. The organism may not use every step.

[Reaction sequence 1 (genes listed for only part of it)]
Step 1: Propanoyl-CoA <=> Propenoyl-CoA. Electron-transferring flavoprotein + Propanoyl-CoA <=> Reduced electron-transferring flavoprotein + Propenoyl-CoA (R04432, EC 1.3.8.1). Catalysed by butyryl-CoA dehydrogenase: GUITHDRAFT_71272. Alternatively: Propanoyl-CoA + Oxygen <=> Propenoyl-CoA + Hydrogen peroxide (R12356, EC 1.3.3.6). Catalysed by acyl-CoA oxidase: GUITHDRAFT_147553.
Step 2: Propenoyl-CoA <=> 3-Hydroxypropionyl-CoA. 3-Hydroxypropionyl-CoA <=> Propenoyl-CoA + H2O (R03045, EC 4.2.1.17). Catalysed by enoyl-CoA hydratase / long-chain 3-hydroxyacyl-CoA dehydrogenase: GUITHDRAFT_121132.
Step 3: 3-Hydroxypropionyl-CoA => 3-Hydroxypropanoate. 3-Hydroxypropanoate + CoA <=> 3-Hydroxypropionyl-CoA + H2O (R03158, EC 3.1.2.4). Catalysed by 3-hydroxyisobutyryl-CoA hydrolase: GUITHDRAFT_100480, GUITHDRAFT_146988, GUITHDRAFT_99756.
Step 4: 3-Hydroxypropanoate <=> 3-Oxopropanoate. Reaction R01608. No gene is listed for this step.
Step 5: 3-Oxopropanoate => Acetyl-CoA. 3-Oxopropanoate + CoA + NAD+ <=> Acetyl-CoA + CO2 + NADH + H+ (R00705, EC 1.2.1.18, 1.2.1.27). Catalysed by malonate-semialdehyde dehydrogenase (acetylating) / methylmalonate-semialdehyde dehydrogenase: GUITHDRAFT_158284, GUITHDRAFT_84674. Alternatively: 3-Oxopropanoate + CoA + NADP+ <=> Acetyl-CoA + CO2 + NADPH + H+ (R00706, EC 1.2.1.18). Catalysed by malonate-semialdehyde dehydrogenase (acetylating) / methylmalonate-semialdehyde dehydrogenase: GUITHDRAFT_158284, GUITHDRAFT_84674.

[Further reactions]
- Propanoyl-CoA => (S)-Methylmalonyl-CoA. ATP + Propanoyl-CoA + HCO3- <=> ADP + Orthophosphate + (S)-Methylmalonyl-CoA (R01859, EC 6.4.1.3). Catalysed by propionyl-CoA carboxylase beta subunit: GUITHDRAFT_149782.
- (R)-Methylmalonyl-CoA <=> Succinyl-CoA (R00833, EC 5.4.99.2). Catalysed by methylmalonyl-CoA mutase: GUITHDRAFT_159175.
- (2S,3R)-3-Hydroxybutane-1,2,3-tricarboxylate <=> Succinate. (2S,3R)-3-Hydroxybutane-1,2,3-tricarboxylate <=> Pyruvate + Succinate (R00409, EC 4.1.3.30). Catalysed by isocitrate/methylisocitrate lyase: GUITHDRAFT_96465.
- Propanoyl-CoA <=> Propionyladenylate. Propionyladenylate + CoA <=> AMP + Propanoyl-CoA (R00926, EC 6.2.1.1). Catalysed by acetyl-CoA synthetase: GUITHDRAFT_116204, GUITHDRAFT_157624.
- Propionyladenylate <=> Propanoate. ATP + Propanoate <=> Diphosphate + Propionyladenylate (R01354, EC 6.2.1.1). Catalysed by acetyl-CoA synthetase: GUITHDRAFT_116204, GUITHDRAFT_157624.
- Thiamin diphosphate + 2-Oxobutanoate => 2-(alpha-Hydroxypropyl)thiamine diphosphate. 2-Oxobutanoate + Thiamin diphosphate <=> 2-(alpha-Hydroxypropyl)thiamine diphosphate + CO2 (R10996, EC 1.2.4.4). Catalysed by 2-oxoisovalerate dehydrogenase E1 component subunit alpha: GUITHDRAFT_156001; 2-oxoisovalerate dehydrogenase E1 component subunit beta: GUITHDRAFT_152862.
- 2-(alpha-Hydroxypropyl)thiamine diphosphate + Enzyme N6-(lipoyl)lysine <=> Enzyme N6-(S-propyldihydrolipoyl)lysine + Thiamin diphosphate (R10997, EC 1.2.4.4). Catalysed by 2-oxoisovalerate dehydrogenase E1 component subunit alpha: GUITHDRAFT_156001; 2-oxoisovalerate dehydrogenase E1 component subunit beta: GUITHDRAFT_152862.
- Enzyme N6-(S-propyldihydrolipoyl)lysine => Enzyme N6-(dihydrolipoyl)lysine + Propanoyl-CoA. Propanoyl-CoA + Enzyme N6-(dihydrolipoyl)lysine <=> CoA + Enzyme N6-(S-propyldihydrolipoyl)lysine (R10998, EC 2.3.1.168). Catalysed by 2-oxoisovalerate dehydrogenase E2 component (dihydrolipoyl transacylase): GUITHDRAFT_94276.
- Enzyme N6-(dihydrolipoyl)lysine => Enzyme N6-(lipoyl)lysine. Enzyme N6-(dihydrolipoyl)lysine + NAD+ <=> Enzyme N6-(lipoyl)lysine + NADH + H+ (R07618, EC 1.8.1.4). Catalysed by dihydrolipoyl dehydrogenase: GUITHDRAFT_114865, GUITHDRAFT_153631, GUITHDRAFT_158568.
- Acetyl-CoA => Malonyl-CoA. ATP + Acetyl-CoA + HCO3- <=> ADP + Orthophosphate + Malonyl-CoA (R00742, EC 6.4.1.2). Catalysed by acetyl-CoA carboxylase / biotin carboxylase 1: GUITHDRAFT_68771.
- (S)-Methylmalonate semialdehyde => Propanoyl-CoA. (S)-Methylmalonate semialdehyde + CoA + NAD+ <=> Propanoyl-CoA + CO2 + NADH + H+ (R00935, EC 1.2.1.27). Catalysed by malonate-semialdehyde dehydrogenase (acetylating) / methylmalonate-semialdehyde dehydrogenase: GUITHDRAFT_158284, GUITHDRAFT_84674.
- Succinate <=> Succinyl-CoA. GTP + Succinate + CoA <=> GDP + Orthophosphate + Succinyl-CoA (R00432, EC 6.2.1.4). Catalysed by succinyl-CoA synthetase alpha subunit: GUITHDRAFT_157241; succinyl-CoA synthetase beta subunit: GUITHDRAFT_160086.

This pathway is Propanoate metabolism - Guillardia theta.
KEGG pathway gtt00640
Class: Metabolism > Carbohydrate metabolism
